# Rsa1.0_00861.1_g00002.1 targets

Organism: Raphanus sativus
Source: PlantRegMap
Method: promoter motif matches that lie in conserved elements or pass the FunTFBS conservation filter

Targets with a functional binding site (FunTFBS) (81):
Rsa1.0_02450.1_g00004.1, Rsa1.0_00194.1_g00019.1, Rsa1.0_00910.1_g00014.1, Rsa1.0_00780.1_g00004.1, Rsa1.0_06336.1_g00001.1, Rsa1.0_00345.1_g00012.1, Rsa1.0_00040.1_g00028.1, Rsa1.0_01524.1_g00004.1, Rsa1.0_03308.1_g00004.1, Rsa1.0_05658.1_g00002.1, Rsa1.0_04389.1_g00002.1, Rsa1.0_00926.1_g00009.1, Rsa1.0_00092.1_g00051.1, Rsa1.0_02679.1_g00001.1, Rsa1.0_00875.1_g00001.1, Rsa1.0_00013.1_g00008.1, Rsa1.0_00571.1_g00006.1, Rsa1.0_03579.1_g00003.1, Rsa1.0_02347.1_g00002.1, Rsa1.0_00083.1_g00014.1, Rsa1.0_00389.1_g00020.1, Rsa1.0_00856.1_g00007.1, Rsa1.0_00014.1_g00003.1, Rsa1.0_00398.1_g00020.1, Rsa1.0_04780.1_g00003.1,
Rsa1.0_02377.1_g00005.1, Rsa1.0_00974.1_g00007.1, Rsa1.0_00387.1_g00007.1, Rsa1.0_01485.1_g00004.1, Rsa1.0_00571.1_g00005.1, Rsa1.0_00929.1_g00005.1, Rsa1.0_05918.1_g00002.1, Rsa1.0_00674.1_g00010.1, Rsa1.0_00119.1_g00033.1, Rsa1.0_00019.1_g00025.1, Rsa1.0_03051.1_g00003.1, Rsa1.0_00022.1_g00006.1, Rsa1.0_03404.1_g00002.1, Rsa1.0_00380.1_g00018.1, Rsa1.0_00062.1_g00025.1, Rsa1.0_00001.1_g00063.1, Rsa1.0_00087.1_g00063.1, Rsa1.0_01400.1_g00011.1, Rsa1.0_00374.1_g00023.1, Rsa1.0_01006.1_g00004.1, Rsa1.0_00153.1_g00004.1, Rsa1.0_00153.1_g00005.1, Rsa1.0_00123.1_g00059.1, Rsa1.0_03423.1_g00001.1, Rsa1.0_00356.1_g00007.1,
Rsa1.0_01880.1_g00003.1, Rsa1.0_00057.1_g00024.1, Rsa1.0_00359.1_g00016.1, Rsa1.0_03932.1_g00002.1, Rsa1.0_03940.1_g00003.1, Rsa1.0_00239.1_g00014.1, Rsa1.0_00201.1_g00015.1, Rsa1.0_06156.1_g00002.1, Rsa1.0_00690.1_g00005.1, Rsa1.0_06974.1_g00003.1, Rsa1.0_01455.1_g00008.1, Rsa1.0_00307.1_g00014.1, Rsa1.0_00240.1_g00020.1, Rsa1.0_01359.1_g00007.1, Rsa1.0_00173.1_g00032.1, Rsa1.0_00853.1_g00004.1, Rsa1.0_02987.1_g00002.1, Rsa1.0_04751.1_g00002.1, Rsa1.0_00609.1_g00012.1, Rsa1.0_03442.1_g00004.1, Rsa1.0_01488.1_g00007.1, Rsa1.0_01603.1_g00003.1, Rsa1.0_00106.1_g00019.1, Rsa1.0_00105.1_g00025.1, Rsa1.0_05209.1_g00001.1,
Rsa1.0_06303.1_g00004.1, Rsa1.0_00910.1_g00015.1, Rsa1.0_00374.1_g00022.1, Rsa1.0_00030.1_g00032.1, Rsa1.0_00795.1_g00010.1, Rsa1.0_03932.1_g00003.1

Targets with a motif in a conserved element (265):
Rsa1.0_00002.1_g00063.1, Rsa1.0_00004.1_g00007.1, Rsa1.0_00005.1_g00039.1, Rsa1.0_00005.1_g00052.1, Rsa1.0_00006.1_g00067.1, Rsa1.0_00009.1_g00018.1, Rsa1.0_00009.1_g00037.1, Rsa1.0_00011.1_g00036.1, Rsa1.0_00012.1_g00010.1, Rsa1.0_00013.1_g00031.1, Rsa1.0_00017.1_g00161.1, Rsa1.0_00019.1_g00007.1, Rsa1.0_00023.1_g00014.1, Rsa1.0_00024.1_g00012.1, Rsa1.0_00025.1_g00048.1, Rsa1.0_00033.1_g00046.1, Rsa1.0_00034.1_g00002.1, Rsa1.0_00034.1_g00003.1, Rsa1.0_00034.1_g00049.1, Rsa1.0_00040.1_g00069.1, Rsa1.0_00043.1_g00026.1, Rsa1.0_00044.1_g00047.1, Rsa1.0_00047.1_g00032.1, Rsa1.0_00047.1_g00033.1, Rsa1.0_00053.1_g00016.1,
Rsa1.0_00055.1_g00057.1, Rsa1.0_00058.1_g00020.1, Rsa1.0_00064.1_g00020.1, Rsa1.0_00064.1_g00030.1, Rsa1.0_00064.1_g00039.1, Rsa1.0_00065.1_g00029.1, Rsa1.0_00065.1_g00071.1, Rsa1.0_00067.1_g00013.1, Rsa1.0_00071.1_g00051.1, Rsa1.0_00078.1_g00030.1, Rsa1.0_00079.1_g00025.1, Rsa1.0_00084.1_g00020.1, Rsa1.0_00087.1_g00098.1, Rsa1.0_00088.1_g00025.1, Rsa1.0_00088.1_g00026.1, Rsa1.0_00089.1_g00047.1, Rsa1.0_00093.1_g00034.1, Rsa1.0_00094.1_g00012.1, Rsa1.0_00098.1_g00016.1, Rsa1.0_00101.1_g00003.1, Rsa1.0_00106.1_g00003.1, Rsa1.0_00108.1_g00052.1, Rsa1.0_00110.1_g00013.1, Rsa1.0_00113.1_g00021.1, Rsa1.0_00115.1_g00020.1,
Rsa1.0_00119.1_g00028.1, Rsa1.0_00119.1_g00056.1, Rsa1.0_00119.1_g00061.1, Rsa1.0_00121.1_g00037.1, Rsa1.0_00128.1_g00043.1, Rsa1.0_00130.1_g00023.1, Rsa1.0_00152.1_g00037.1, Rsa1.0_00161.1_g00034.1, Rsa1.0_00165.1_g00014.1, Rsa1.0_00167.1_g00008.1, Rsa1.0_00170.1_g00021.1, Rsa1.0_00170.1_g00025.1, Rsa1.0_00171.1_g00009.1, Rsa1.0_00176.1_g00022.1, Rsa1.0_00177.1_g00018.1, Rsa1.0_00179.1_g00048.1, Rsa1.0_00182.1_g00009.1, Rsa1.0_00191.1_g00007.1, Rsa1.0_00191.1_g00029.1, Rsa1.0_00197.1_g00006.1, Rsa1.0_00200.1_g00025.1, Rsa1.0_00203.1_g00013.1, Rsa1.0_00206.1_g00005.1, Rsa1.0_00207.1_g00003.1, Rsa1.0_00215.1_g00013.1,
Rsa1.0_00218.1_g00040.1, Rsa1.0_00221.1_g00002.1, Rsa1.0_00222.1_g00033.1, Rsa1.0_00224.1_g00007.1, Rsa1.0_00229.1_g00002.1, Rsa1.0_00240.1_g00006.1, Rsa1.0_00244.1_g00002.1, Rsa1.0_00246.1_g00007.1, Rsa1.0_00248.1_g00025.1, Rsa1.0_00255.1_g00002.1, Rsa1.0_00281.1_g00015.1, Rsa1.0_00286.1_g00012.1, Rsa1.0_00286.1_g00015.1, Rsa1.0_00293.1_g00007.1, Rsa1.0_00299.1_g00009.1, Rsa1.0_00301.1_g00055.1, Rsa1.0_00305.1_g00016.1, Rsa1.0_00308.1_g00001.1, Rsa1.0_00308.1_g00006.1, Rsa1.0_00309.1_g00007.1, Rsa1.0_00318.1_g00010.1, Rsa1.0_00323.1_g00036.1, Rsa1.0_00326.1_g00008.1, Rsa1.0_00336.1_g00003.1, Rsa1.0_00336.1_g00036.1,
Rsa1.0_00342.1_g00002.1, Rsa1.0_00344.1_g00016.1, Rsa1.0_00369.1_g00028.1, Rsa1.0_00384.1_g00017.1, Rsa1.0_00387.1_g00030.1, Rsa1.0_00394.1_g00012.1, Rsa1.0_00404.1_g00007.1, Rsa1.0_00405.1_g00006.1, Rsa1.0_00412.1_g00001.1, Rsa1.0_00417.1_g00012.1, Rsa1.0_00426.1_g00007.1, Rsa1.0_00427.1_g00013.1, Rsa1.0_00447.1_g00012.1, Rsa1.0_00448.1_g00008.1, Rsa1.0_00451.1_g00008.1, Rsa1.0_00476.1_g00028.1, Rsa1.0_00503.1_g00008.1, Rsa1.0_00507.1_g00004.1, Rsa1.0_00524.1_g00011.1, Rsa1.0_00528.1_g00008.1, Rsa1.0_00533.1_g00020.1, Rsa1.0_00537.1_g00012.1, Rsa1.0_00556.1_g00042.1, Rsa1.0_00567.1_g00007.1, Rsa1.0_00570.1_g00008.1,
Rsa1.0_00577.1_g00026.1, Rsa1.0_00594.1_g00004.1, Rsa1.0_00608.1_g00016.1, Rsa1.0_00621.1_g00012.1, Rsa1.0_00628.1_g00005.1, Rsa1.0_00642.1_g00021.1, Rsa1.0_00642.1_g00025.1, Rsa1.0_00657.1_g00009.1, Rsa1.0_00666.1_g00004.1, Rsa1.0_00670.1_g00001.1, Rsa1.0_00673.1_g00011.1, Rsa1.0_00683.1_g00016.1, Rsa1.0_00689.1_g00001.1, Rsa1.0_00706.1_g00017.1, Rsa1.0_00708.1_g00007.1, Rsa1.0_00710.1_g00002.1, Rsa1.0_00710.1_g00003.1, Rsa1.0_00728.1_g00006.1, Rsa1.0_00804.1_g00020.1, Rsa1.0_00825.1_g00018.1, Rsa1.0_00831.1_g00013.1, Rsa1.0_00834.1_g00007.1, Rsa1.0_00875.1_g00010.1, Rsa1.0_00894.1_g00018.1, Rsa1.0_00908.1_g00003.1,
Rsa1.0_00923.1_g00009.1, Rsa1.0_00954.1_g00016.1, Rsa1.0_01028.1_g00001.1, Rsa1.0_01029.1_g00026.1, Rsa1.0_01043.1_g00013.1, Rsa1.0_01058.1_g00004.1, Rsa1.0_01058.1_g00005.1, Rsa1.0_01061.1_g00007.1, Rsa1.0_01061.1_g00008.1, Rsa1.0_01145.1_g00003.1, Rsa1.0_01145.1_g00004.1, Rsa1.0_01173.1_g00003.1, Rsa1.0_01242.1_g00001.1, Rsa1.0_01242.1_g00002.1, Rsa1.0_01254.1_g00002.1, Rsa1.0_01273.1_g00007.1, Rsa1.0_01285.1_g00015.1, Rsa1.0_01302.1_g00008.1, Rsa1.0_01319.1_g00003.1, Rsa1.0_01322.1_g00003.1, Rsa1.0_01355.1_g00010.1, Rsa1.0_01363.1_g00007.1, Rsa1.0_01377.1_g00010.1, Rsa1.0_01402.1_g00001.1, Rsa1.0_01414.1_g00007.1,
Rsa1.0_01469.1_g00003.1, Rsa1.0_01508.1_g00002.1, Rsa1.0_01513.1_g00001.1, Rsa1.0_01536.1_g00007.1, Rsa1.0_01567.1_g00002.1, Rsa1.0_01600.1_g00011.1, Rsa1.0_01637.1_g00003.1, Rsa1.0_01648.1_g00005.1, Rsa1.0_01648.1_g00006.1, Rsa1.0_01656.1_g00005.1, Rsa1.0_01656.1_g00006.1, Rsa1.0_01679.1_g00003.1, Rsa1.0_01737.1_g00005.1, Rsa1.0_01747.1_g00003.1, Rsa1.0_01751.1_g00003.1, Rsa1.0_01783.1_g00003.1, Rsa1.0_01799.1_g00006.1, Rsa1.0_01832.1_g00007.1, Rsa1.0_01832.1_g00008.1, Rsa1.0_01905.1_g00006.1, Rsa1.0_01909.1_g00004.1, Rsa1.0_01923.1_g00013.1, Rsa1.0_01976.1_g00005.1, Rsa1.0_01981.1_g00002.1, Rsa1.0_02021.1_g00002.1,
Rsa1.0_02062.1_g00005.1, Rsa1.0_02075.1_g00003.1, Rsa1.0_02099.1_g00006.1, Rsa1.0_02123.1_g00004.1, Rsa1.0_02185.1_g00008.1, Rsa1.0_02188.1_g00004.1, Rsa1.0_02198.1_g00002.1, Rsa1.0_02226.1_g00004.1, Rsa1.0_02252.1_g00007.1, Rsa1.0_02352.1_g00004.1, Rsa1.0_02409.1_g00001.1, Rsa1.0_02459.1_g00003.1, Rsa1.0_02528.1_g00002.1, Rsa1.0_02590.1_g00004.1, Rsa1.0_02625.1_g00006.1, Rsa1.0_02657.1_g00004.1, Rsa1.0_02703.1_g00001.1, Rsa1.0_02800.1_g00003.1, Rsa1.0_02839.1_g00002.1, Rsa1.0_02913.1_g00003.1, Rsa1.0_02948.1_g00006.1, Rsa1.0_02976.1_g00005.1, Rsa1.0_03011.1_g00001.1, Rsa1.0_03031.1_g00001.1, Rsa1.0_03054.1_g00005.1,
Rsa1.0_03152.1_g00002.1, Rsa1.0_03280.1_g00008.1, Rsa1.0_03406.1_g00002.1, Rsa1.0_03494.1_g00003.1, Rsa1.0_03561.1_g00005.1, Rsa1.0_03608.1_g00002.1, Rsa1.0_03658.1_g00004.1, Rsa1.0_03852.1_g00001.1, Rsa1.0_03870.1_g00002.1, Rsa1.0_03964.1_g00004.1, Rsa1.0_03979.1_g00001.1, Rsa1.0_04055.1_g00003.1, Rsa1.0_04129.1_g00002.1, Rsa1.0_04221.1_g00002.1, Rsa1.0_04234.1_g00001.1, Rsa1.0_04243.1_g00003.1, Rsa1.0_04254.1_g00003.1, Rsa1.0_04428.1_g00002.1, Rsa1.0_04478.1_g00004.1, Rsa1.0_04538.1_g00002.1, Rsa1.0_04588.1_g00001.1, Rsa1.0_04664.1_g00002.1, Rsa1.0_04786.1_g00003.1, Rsa1.0_04805.1_g00001.1, Rsa1.0_04852.1_g00002.1,
Rsa1.0_04974.1_g00002.1, Rsa1.0_05018.1_g00002.1, Rsa1.0_05030.1_g00001.1, Rsa1.0_05177.1_g00001.1, Rsa1.0_05353.1_g00001.1, Rsa1.0_05485.1_g00003.1, Rsa1.0_05574.1_g00003.1, Rsa1.0_05732.1_g00001.1, Rsa1.0_05876.1_g00002.1, Rsa1.0_05984.1_g00001.1, Rsa1.0_06021.1_g00003.1, Rsa1.0_06189.1_g00002.1, Rsa1.0_06213.1_g00001.1, Rsa1.0_06566.1_g00003.1, Rsa1.0_08080.1_g00002.1
